# Taurine and hypotaurine metabolism - Paraconexibacter sp. AEG42_29
KEGG pathway parq00430
Organism: Paraconexibacter sp. AEG42_29 (Prokaryotes > Bacteria > Actinomycetota > Paraconexibacter)
The steps and any description are KEGG's general ones. This genome's genes are matched to them by orthology.
Only part of this genome's gene assignments is listed here.
Class: Metabolism > Metabolism of other amino acids

## Reactions
- Taurine => 5-L-Glutamyl-taurine. (5-L-Glutamyl)-peptide + Taurine <=> Peptide + 5-L-Glutamyl-taurine (R01687, EC 2.3.2.2). Catalysed by gamma-glutamyltranspeptidase / glutathione hydrolase: ggt_1 (DSM112329_02281), ggt_2 (DSM112329_03998).
- L-Alanine <=> Pyruvate. L-Alanine + NAD+ + H2O <=> Pyruvate + Ammonia + NADH + H+ (R00396, EC 1.4.1.1). Catalysed by alanine dehydrogenase: ald_3 (DSM112329_01296).
